Roseitalea-porphyridii (paromita98/RECONSTRUCTION-OF-GENOME-SCALE-METABOLIC-MODEL): 3-hydroxypropanoate cycle
Organism: Roseitalea porphyridii
17 reactions and 19 genes.

1. carbonate hydro-lyase (carbon-dioxide-forming), EC 4.2.1.1
   H+ + H2CO3 ⇌ H2O + CO2  (cytosol)
   Genes: NZ_CP036532_1_1494043_1495233 and NZ_CP036532_1_1502157_1503080 and NZ_CP036532_1_1506849_1508132

2. 3-oxopropanoate:NADP+ oxidoreductase (CoA-malonylating), EC 1.2.1.18
   NADP + CoA + 3-Oxopropanoate ⇌ H+ + NADPH + Malonyl-CoA  (cytosol)
   Genes: NZ_CP036532_1_2386241_2384775 or NZ_CP036532_1_900471_899014

3. (R)-Methylmalonyl-CoA CoA-carbonylmutase, EC 5.4.99.2
   L-methylmalonyl-CoA ⇌ Succinyl-CoA  (cytosol)
   Genes: NZ_CP036532_1_2523863_2521761

4. succinyl-CoA:malate CoA-transferase, EC 2.8.3.22
   L-Malate + Succinyl-CoA ⇌ Succinate + Malyl-CoA  (cytosol)
   Genes: NZ_CP036532_1_3237983_3236808

5. Succinyl-CoA:citramalate CoA-transferase, EC 2.8.3.22
   H+ + Succinyl-CoA + Itaconate ⇌ Succinate + Itaconyl-CoA  (cytosol)
   Genes: NZ_CP036532_1_3237983_3236808

6. Succinyl-CoA:citramalate CoA-transferase, EC 2.8.3.22
   H+ + Succinyl-CoA + Citramalate ⇌ Succinate + Citramalyl-CoA  (cytosol)
   Genes: NZ_CP036532_1_3237983_3236808

7. Succinyl-CoA:citramalate CoA-transferase, EC 2.8.3.22
   H+ + Succinyl-CoA + S-Citramalate ⇌ Succinate + L-Citramalyl-CoA  (cytosol)
   Genes: NZ_CP036532_1_3237983_3236808

8. (3S)-3-carboxy-3-hydroxypropanoyl-CoA glyoxylate-lyase (acetyl-CoA-forming), EC 4.1.3.24
   Malyl-CoA ⇌ Glyoxalate + Acetyl-CoA  (cytosol)

9. Acetyl-CoA carbon-dioxide ligase, EC 2.1.3.15
   Acetyl-CoA + carboxybiotin → Malonyl-CoA + BIOT  (cytosol)
   Genes: NZ_CP036532_1_107686_106733 and NZ_CP036532_1_289880_290722

10. Acetyl-CoA:carbon-dioxide ligase (ADP-forming), EC 2.1.3.15
   Acetyl-CoA + Carboxybiotin-carboxyl-carrier protein → Malonyl-CoA + Holo-[carboxylase]  (cytosol)
   Genes: NZ_CP036532_1_107686_106733 and NZ_CP036532_1_289880_290722

11. biotin-carboxyl-carrier-protein:carbon-dioxide ligase (ADP-forming), EC 6.3.4.14
   ATP + H2CO3 + Holo-[carboxylase] → Phosphate + H+ + ADP + Carboxybiotin-carboxyl-carrier protein  (cytosol)
   Genes: NZ_CP036532_1_1557953_1556613 or NZ_CP036532_1_2064123_2062114 or NZ_CP036532_1_2095493_2093541 or NZ_CP036532_1_3469582_3473025

12. L-erythro-3-Methylmalyl-CoA glyoxylate-lyase (propanoyl-CoA-forming), EC 4.1.3.24
   H+ + Glyoxalate + Propionyl-CoA ⇌ L-erythro-3-Methylmalyl-CoA  (cytosol)

13. Methylmalonyl-CoA epimerase, EC 5.1.99.1
   L-methylmalonyl-CoA ⇌ D-methylmalonyl-CoA  (cytosol)
   Genes: NZ_CP036532_1_1512211_1512612

14. 3-Hydroxypropionyl-CoA hydro-lyase, EC 4.2.1.17
   3-Hydroxypropanoyl-CoA ⇌ H2O + Acrylyl-CoA  (cytosol)
   Genes: NZ_CP036532_1_2273782_2271833 or NZ_CP036532_1_379266_381437

15. propanoyl-CoA:NADP+ 2-oxidoreductase, EC 1.3.1.84
   NADPH + Acrylyl-CoA → NADP + Propionyl-CoA  (cytosol)
   Genes: NZ_CP036532_1_631059_630085

16. Propanoyl-CoA:carbon-dioxide ligase (ADP-forming), EC 6.4.1.3
   ATP + H2CO3 + Propionyl-CoA → Phosphate + H+ + ADP + D-methylmalonyl-CoA  (cytosol)
   Genes: (NZ_CP036532_1_2009816_2008281 or NZ_CP036532_1_2097722_2096217) and NZ_CP036532_1_2064123_2062114

17. butanoyl-CoA:carbon-dioxide ligase (ADP-forming), EC 6.4.1.3
   4 H+ + ATP + H2CO3 + Butyryl-CoA → Phosphate + ADP + Ethylmalonyl-CoA  (cytosol)
   Genes: (NZ_CP036532_1_2009816_2008281 or NZ_CP036532_1_2097722_2096217) and NZ_CP036532_1_2064123_2062114